A KEGG organism pathway
Organism: Rhodovulum sulfidophilum (Prokaryotes > Bacteria > Alphaproteobacteria > Rhodovulum)
Genes are placed on KEGG's reference pathway by orthology. The organism may not use every step.

Reactions:
  L-Aspartate => 4-Phospho-L-aspartate. ATP + L-Aspartate <=> ADP + 4-Phospho-L-aspartate (R00480, EC 2.7.2.4). Catalysed by aspartate kinase: NHU_01205, NHU_01813.
  Sulfate => Adenylyl sulfate. ATP + Sulfate <=> Diphosphate + Adenylyl sulfate (R00529, EC 2.7.7.4). Catalysed by sulfate adenylyltransferase: sat (NHU_00321).
  Pyruvate + L-Aspartate 4-semialdehyde => (2S,4S)-4-Hydroxy-2,3,4,5-tetrahydrodipicolinate. L-Aspartate 4-semialdehyde + Pyruvate <=> (2S,4S)-4-Hydroxy-2,3,4,5-tetrahydrodipicolinate + H2O (R10147, EC 4.3.3.7). Catalysed by 4-hydroxy-tetrahydrodipicolinate synthase: NHU_00337, NHU_03707, NHU_03708, NHU_03720, dapA (NHU_03885).
  (2S,4S)-4-Hydroxy-2,3,4,5-tetrahydrodipicolinate => 2,3,4,5-Tetrahydrodipicolinate. 2,3,4,5-Tetrahydrodipicolinate + NAD+ + H2O <=> (2S,4S)-4-Hydroxy-2,3,4,5-tetrahydrodipicolinate + NADH + H+ (R04198, EC 1.17.1.8). Catalysed by 4-hydroxy-tetrahydrodipicolinate reductase: NHU_03818.
  (2S,4S)-4-Hydroxy-2,3,4,5-tetrahydrodipicolinate => 2,3,4,5-Tetrahydrodipicolinate. 2,3,4,5-Tetrahydrodipicolinate + NADP+ + H2O <=> (2S,4S)-4-Hydroxy-2,3,4,5-tetrahydrodipicolinate + NADPH + H+ (R04199, EC 1.17.1.8). Catalysed by 4-hydroxy-tetrahydrodipicolinate reductase: NHU_03818.

Other genes on the map:
  asd (NHU_03937): aspartate-semialdehyde dehydrogenase [K00133; EC 1.2.1.11]

Name of this pathway: Monobactam biosynthesis - Rhodovulum sulfidophilum
KEGG pathway rsu00261
Class: Metabolism > Biosynthesis of other secondary metabolites

Monobactams are beta-lactam antibiotics containing a monocyclic beta-lactam nucleus, which is structurally different from penicillin and cephalosporin core structures with another fused ring. This diagram shows biosynthesis of nocardicin A, a naturally occurring monobactam, via the pentapeptide formed by condensation of L-4-hydroxyphenylglycine (L-pHPG), L-arginine and L-serine. Other naturally occurring monobactams are also shown but the biosynthetic pathway is not yet fully characterized. Sulfazecin and other 3-aminomonobactamic acid derivatives are derived from serine or threonine, and tabtoxinine-beta-lactam is a phytotoxin. Aztreonam, a synthetic monobactam originally isolated as SQ 26,180 from Chromobacterium violaceum, is the first clinically used monobactam.
